A KEGG organism pathway
Organism: Mycolicibacterium aichiense (Prokaryotes > Bacteria > Actinomycetota > Mycolicibacterium)
Derived from the reference map by orthology, which does not show that the pathway is active here.

## Interactions and regulation (reference wiring, genes placed by orthology)
- Key: -> activation, -| inhibition, => induced expression, =| repressed expression, --- binding, -+- dissociation, ..> indirect effect, -/- lost interaction, ... state change.
- MAIC_39290 [MMAB] -> Cob(II)alamin (binding/association)
- Cobamide coenzyme -> mutA/MAIC_24520 [MUT]
- Cobamide coenzyme --- MAIC_24530 [MMAA]/MAIC_38680 [MMAA]
- MAIC_24530 [MMAA]/MAIC_38680 [MMAA] --- mutA/MAIC_24520 [MUT]

## Genes
- MAIC_39290: cob(I)yrinic acid a,c-diamide adenosyltransferase [K00798; EC 2.5.1.17]
- MAIC_24530: ATPase/protein kinase [K07588; EC 3.6.5.-]
- MAIC_38680: LAO/AO transport system ATPase [K07588; EC 3.6.5.-]
- mutA (MAIC_24510): methylmalonyl-CoA mutase small subunit [K01847; EC 5.4.99.2]
- MAIC_24520: methylmalonyl-CoA mutase [K01847; EC 5.4.99.2]
- MAIC_32440: 5-methyltetrahydrofolate--homocysteine methyltransferase MetH [K00548; EC 2.1.1.13]

Name of this pathway: Cobalamin transport and metabolism - Mycolicibacterium aichiense
KEGG pathway maic04980
Class: Organismal Systems > Digestive system
